# Inositol phosphate metabolism - Lysinibacillus sp. B2A1
KEGG pathway lyb00562
Organism: Lysinibacillus sp. B2A1 (Prokaryotes > Bacteria > Bacilli > Lysinibacillus)
Derived from the reference map by orthology, which does not show that the pathway is active here.
Class: Metabolism > Carbohydrate metabolism

## Reactions
* 1D-myo-Inositol 3-phosphate => myo-Inositol. 1D-myo-Inositol 3-phosphate + H2O <=> myo-Inositol + Orthophosphate (R01187, EC 3.1.3.25). Catalysed by myo-inositol-1(or 4)-monophosphatase: C3943_05235.
* Inositol 1-phosphate => myo-Inositol. Inositol 1-phosphate + H2O <=> myo-Inositol + Orthophosphate (R01185, EC 3.1.3.25). Catalysed by myo-inositol-1(or 4)-monophosphatase: C3943_05235.
* 3-Oxopropanoate => Acetyl-CoA. 3-Oxopropanoate + CoA + NAD+ <=> Acetyl-CoA + CO2 + NADH + H+ (R00705, EC 1.2.1.18, 1.2.1.27). Catalysed by malonate-semialdehyde dehydrogenase (acetylating) / methylmalonate-semialdehyde dehydrogenase: mmsA (C3943_03025).
* 3-Oxopropanoate => Acetyl-CoA. 3-Oxopropanoate + CoA + NADP+ <=> Acetyl-CoA + CO2 + NADPH + H+ (R00706, EC 1.2.1.18). Catalysed by malonate-semialdehyde dehydrogenase (acetylating) / methylmalonate-semialdehyde dehydrogenase: mmsA.
* Glycerone phosphate => D-Glyceraldehyde 3-phosphate. D-Glyceraldehyde 3-phosphate <=> Glycerone phosphate (R01015, EC 5.3.1.1). Catalysed by triosephosphate isomerase (TIM): C3943_21910.
* myo-Inositol 4-phosphate => myo-Inositol. myo-Inositol 4-phosphate + H2O <=> myo-Inositol + Orthophosphate (R01186, EC 3.1.3.25). Catalysed by myo-inositol-1(or 4)-monophosphatase: C3943_05235.
